Glycine, serine and threonine metabolism in Ricinus communis
Subsystem of Path2Models BMID000000141336, a genome-scale metabolic model of Ricinus communis. It holds 32 reactions and 50 genes.
The model assigns no subsystems; reactions are grouped by the KEGG pathway of their KEGG reaction, so a group may be only a fragment of its pathway. Arrows are two-way because the pipeline did not curate directions.

- ATP + L-aspartate(1-) <-> 4-phosphonato-L-aspartic acid(2-) + ADP in the intracellular. ATP:L-aspartate 4-phosphotransferase (EC 2.7.2.4), encoded by LOC8277163 or LOC8273113.
- H(+) + 4-phosphonato-L-aspartic acid(2-) + NADPH <-> L-aspartate 4-semialdehyde + NADP(+) + phosphate in the intracellular. L-Aspartate-4-semialdehyde:NADP+ oxidoreductase (phosphorylating) (EC 1.2.1.11), encoded by LOC8270673.
- H(+) + NADH(2-) + L-aspartate 4-semialdehyde <-> L-homoserine zwitterion + NAD(+) in the intracellular. L-Homoserine:NAD+ oxidoreductase (EC 1.1.1.3), encoded by LOC8277163.
- H(+) + O-phosphonato-L-homoserine(2-) + ADP <-> ATP + L-homoserine zwitterion in the intracellular. ATP:L-homoserine O-phosphotransferase (EC 2.7.1.39), encoded by LOC8282718.
- H(+) + L-aspartate 4-semialdehyde + NADPH <-> L-homoserine zwitterion + NADP(+) in the intracellular. L-homoserine:NADP+ oxidoreductase (EC 1.1.1.3), encoded by LOC8277163.
- H2O + betaine aldehyde + NADP(+) <-> 2 H(+) + betaine + NADPH in the intracellular. p-Cumic alcohol:NADP+ oxidoreductase (EC 1.2.1.8), encoded by LOC8259358 or LOC8258123.
- H2O + betaine aldehyde + NAD(+) <-> 2 H(+) + NADH(2-) + betaine in the intracellular. p-cumic alcohol:NAD+ oxidoreductase (EC 1.2.1.3, 1.2.1.8), encoded by LOC8259358 or LOC8258123.
- homocysteine zwitterion + betaine <-> N,N-dimethylglycine zwitterion + L-methionine zwitterion in the intracellular. Trimethylaminoacetate:L-homosysteine S-methyltransferase (EC 2.1.1.5), encoded by LOC8285786 or LOC8275420 or LOC8280877 or LOC8286584 or LOC8282375.
- H(+) + NADH(2-) + 3-phospho-hydroxypyruvate <-> 3-phospho-D-glycerate + NAD(+) in the intracellular. 3-Phospho-D-glycerate:NAD+ 2-oxidoreductase (EC 1.1.1.95), encoded by LOC8288126 or LOC8264748 or LOC8288553.
- 3-phospho-D-glycerate <-> 2-phospho-D-glycerate in the intracellular. 2-Phospho-D-glycerate 2,3-phosphomutase (EC 5.4.2.1, 5.4.2.4), encoded by LOC8267232 or LOC8263037 or LOC8276113 or LOC8283033.
- H(+) + 3-phospho-D-glycerate + ADP <-> D-glycerate + ATP in the intracellular. ATP:(R)-glycerate 3-phosphotransferase (EC 2.7.1.31), encoded by LOC8271345.
- H(+) + NADH(2-) + 3-hydroxypyruvate <-> D-glycerate + NAD(+) in the intracellular. D-Glycerate:NAD+ 2-oxidoreductase (EC 1.1.1.26, 1.1.1.29, 1.1.1.79, 1.1.1.81), encoded by LOC8273576 or LOC8274481 or RCOM_1493930 or LOC8274482.
- H(+) + 3-hydroxypyruvate + NADPH <-> D-glycerate + NADP(+) in the intracellular. D-Glycerate:NADP+ 2-oxidoreductase (EC 1.1.1.79, 1.1.1.81, 1.1.1.92), encoded by LOC8273576 or LOC8274481 or RCOM_1493930 or LOC8274482.
- H(+) + NADH(2-) + lipoylprotein <-> dihydrolipoylprotein + NAD(+) in the intracellular. dihydrolipoylprotein:NAD+ oxidoreductase (EC 1.8.1.4), encoded by LOC8258791 or LOC8261311.
- NH4(+) + dihydrolipoylprotein + (6R)-5,10-methylenetetrahydrofolate <-> (6S)-5,6,7,8-tetrahydrofolate + S(8)-aminomethyldihydrolipoylprotein in the intracellular. S-aminomethyldihydrolipoylprotein:(6S)-tetrahydrofolate aminomethyltransferase (ammonia-forming) (EC 2.1.2.10), encoded by LOC8284173 or LOC8270249 or LOC8260084 or LOC8280329 or LOC8286891 or LOC8262997 or LOC8284566.
- CO(2) + S(8)-aminomethyldihydrolipoylprotein <-> glycine + lipoylprotein in the intracellular. glycine:lipoylprotein oxidoreductase (decarboxylating and acceptor-aminomethylating) (EC 1.4.4.2), encoded by LOC8275599.
- L-serine + glyoxylate <-> glycine + 3-hydroxypyruvate in the intracellular. L-Serine:glyoxylate aminotransferase (EC 2.6.1.45), encoded by LOC8286122 or LOC8270249 or LOC8260084 or LOC8280329 or LOC8286891 or LOC8262997 or LOC8284566.
- glycine + acetaldehyde <-> L-allothreonine zwitterion in the intracellular. L-Allothreonine acetaldehyde-lyase (EC 4.1.2.48, 4.1.2.49, 4.1.2.5), encoded by LOC8258622.
- (6R)-5,10-methylenetetrahydrofolate + H2O + glycine <-> L-serine + (6S)-5,6,7,8-tetrahydrofolate in the intracellular. 5,10-Methylenetetrahydrofolate:glycine hydroxymethyltransferase (EC 2.1.2.1), encoded by LOC8270249 or LOC8260084 or LOC8280329 or LOC8286891 or LOC8262997 or LOC8284566 or LOC8284173.
- L-serine <-> D-serine zwitterion in the intracellular. serine racemase (EC 5.1.1.10, 5.1.1.18), encoded by LOC8266453.
- pyruvate + L-serine <-> L-alanine zwitterion + 3-hydroxypyruvate in the intracellular. L-Serine:pyruvate aminotransferase (EC 2.6.1.51), encoded by LOC8286122.
- H2O + O-phospho-L-serine <-> L-serine + phosphate in the intracellular. O-phospho-L-serine phosphohydrolase (EC 3.1.3.2, 3.1.3.26, 3.1.3.3, 3.1.3.8), encoded by LOC8284432.
- NH4(+) + pyruvate <-> L-serine in the intracellular. L-serine ammonia-lyase (EC 4.2.1.13, 4.3.1.15, 4.3.1.17, 4.3.1.19), encoded by LOC8274901.
- H2O + D-glyceraldehyde 3-phosphate + L-tryptophan zwitterion <-> L-serine + (1S,2R)-1-C-(indol-3-yl)glycerol 3-phosphate(2-) in the intracellular. L-serine hydro-lyase [adding 1-C-(indol-3-yl)glycerol 3-phosphate; L-tryptophan and glyceraldehyde-3-phosphate-forming] (EC 4.2.1.20), encoded by LOC8260816 or LOC8284236 or LOC8274723 or LOC8286632.
- glycine + acetaldehyde <-> L-threonine zwitterion in the intracellular. L-threonine acetaldehyde-lyase (glycine-forming) (EC 4.1.2.48, 4.1.2.5), encoded by LOC8258622.
- NH4(+) + 2-oxobutanoate <-> L-threonine zwitterion in the intracellular. L-threonine ammonia-lyase (2-oxobutanoate-forming) (EC 4.3.1.19), encoded by LOC8274901.
- O-phosphonato-L-homoserine(2-) + H2O <-> L-threonine zwitterion + phosphate in the intracellular. O-phospho-L-homoserine phosphate-lyase (adding water;L-threonine-forming) (EC 4.2.3.1, 4.2.99.2), encoded by LOC8284687 or LOC8272525.
- 2-oxoglutarate + glycine <-> glyoxylate + L-glutamate in the intracellular. Glycine:2-oxoglutarate aminotransferase (EC 2.6.1.4, 2.6.1.44), encoded by LOC8273496 or LOC8286122 or LOC8286278 or LOC8269354.
- 2-oxoglutarate + O-phospho-L-serine <-> 3-phospho-hydroxypyruvate + L-glutamate in the intracellular. 3-Phosphoserine:2-oxoglutarate aminotransferase (EC 2.6.1.52), encoded by LOC8268758.
- H2O + 2 ferricytochrome c + glycine <-> 2 H(+) + NH4(+) + 2 ferrocytochrome c + glyoxylate in the intracellular. Glycine:ferricytochrome-c oxidoreductase (deaminating) (EC 1.4.2.1), encoded by LOC8273496 or LOC8286122 or LOC8286278 or LOC8269354.
- H2O + glycine + dioxygen <-> NH4(+) + hydrogen peroxide + glyoxylate in the intracellular. glycine:oxygen oxidoreductase (deaminating) (EC 1.4.3.19, 1.4.3.3), encoded by LOC8273496 or LOC8286122 or LOC8286278 or LOC8269354.
- NH4(+) + hydrogen peroxide + methylglyoxal <-> ammonioacetone + H2O + dioxygen in the intracellular. aminoacetone:oxygen oxidoreductase(deaminating) (EC 1.4.3.21, 1.4.3.4), encoded by LOC8273500 or LOC8278300.

Genes: LOC8267232, LOC8263037, LOC8276113, LOC8283033, LOC8266453, LOC8259358, LOC8258123, LOC8271345, LOC8286122, LOC8270249, LOC8260084, LOC8280329, LOC8286891, LOC8262997, LOC8284566, LOC8288126, LOC8264748, LOC8288553, LOC8273576, LOC8274481, RCOM_1493930, LOC8274482, LOC8258622, LOC8277163, LOC8273113, LOC8268758, LOC8284432, LOC8284173, LOC8274901, LOC8284687, LOC8272525, LOC8273496, LOC8286278, LOC8269354, LOC8270673, LOC8282718, LOC8275599, LOC8273500, LOC8278300, LOC8258791, LOC8261311, LOC8260816, LOC8284236, LOC8274723, LOC8286632, LOC8285786, LOC8275420, LOC8280877, LOC8286584, LOC8282375